Entner-Doudoroff pathway in Ignavigranum ruoffiae CPL 242382-20

Genome GCF_023195815.2 (Bacilli); 1 of 1 orthologous groups present.

- Eda, 2-keto-3-deoxy-6-phosphogluconate aldolase (COG0800; EC 4.1.2.14): M0R79_RS08075 (WP_248417131.1, 211 aa)
  2-dehydro-3-deoxy-6-phospho-D-gluconate = D-glyceraldehyde 3-phosphate + pyruvate
